Glyoxylate and dicarboxylate metabolism - Streptococcus intermedius JTH08
KEGG pathway sie00630
Organism: Streptococcus intermedius JTH08 (Prokaryotes > Bacteria > Bacilli > Streptococcus)
The steps and any description are KEGG's general ones. This genome's genes are matched to them by orthology.
Class: Metabolism > Carbohydrate metabolism

Reactions
* 2-Phosphoglycolate => Glycolate. 2-Phosphoglycolate + H2O <=> Glycolate + Orthophosphate (R01334, EC 3.1.3.18). Catalysed by phosphoglycolate phosphatase: SCIM_1685.
* Glycine => L-Serine. 5,10-Methylenetetrahydrofolate + Glycine + H2O <=> Tetrahydrofolate + L-Serine (R00945, EC 2.1.2.1). Catalysed by glycine hydroxymethyltransferase: glyA (SCIM_0861).
* L-Glutamate => L-Glutamine. ATP + L-Glutamate + Ammonia <=> ADP + Orthophosphate + L-Glutamine (R00253, EC 6.3.1.2). Catalysed by glutamine synthetase: glnA (SCIM_1499).
* D-Glycerate => 2-Phospho-D-glycerate. D-Glycerate + ATP <=> 2-Phospho-D-glycerate + ADP (R08572, EC 2.7.1.165). Catalysed by glycerate 2-kinase: grk (SCIM_0995).
* 4-Hydroxy-2-oxoglutarate <=> Pyruvate + Glyoxylate (R00470, EC 4.1.3.42). Catalysed by 2-dehydro-3-deoxyphosphogluconate aldolase / (4S)-4-hydroxy-2-oxoglutarate aldolase: SCIM_1360.
